Organism: Triticum turgidum
Source: MapMan bin assignment (PLAZA 5.0)

Genes assigned to this bin (2):
- TRITD1Av1G017830
- TRITD1Bv1G021100

MapMan bin: DNA damage response > homologous recombination repair (HR) > single-strand annealing (SSA) pathway > protein factor (RAD51B)
Identifier: 14.3.8.1
Parent bin: DNA damage response > homologous recombination repair (HR) > single-strand annealing (SSA) pathway
